Pathway: Amino sugar and nucleotide sugar metabolism - Fructilactobacillus ixorae
KEGG pathway fix00520
Organism: Fructilactobacillus ixorae (Prokaryotes > Bacteria > Bacilli > Fructilactobacillus)
Genes are placed on KEGG's reference pathway by orthology. The organism may not use every step.
Class: Metabolism > Glycan biosynthesis and metabolism

[UDP-MurNAc biosynthesis, Fru-6P => UDP-MurNAc (module M00995, complete in this genome)]
(1) D-Fructose 6-phosphate => D-Glucosamine 6-phosphate. L-Glutamine + D-Fructose 6-phosphate <=> L-Glutamate + D-Glucosamine 6-phosphate (R00768, EC 2.6.1.16). Catalysed by glutamine---fructose-6-phosphate transaminase (isomerizing): glmS (M8332_02035).
(2) D-Glucosamine 6-phosphate <=> alpha-D-Glucosamine 1-phosphate. alpha-D-Glucosamine 1-phosphate <=> D-Glucosamine 6-phosphate (R02060, EC 5.4.2.10). Catalysed by phosphoglucosamine mutase: glmM (M8332_02030).
(3) alpha-D-Glucosamine 1-phosphate => N-Acetyl-alpha-D-glucosamine 1-phosphate. Acetyl-CoA + alpha-D-Glucosamine 1-phosphate <=> CoA + N-Acetyl-alpha-D-glucosamine 1-phosphate (R05332, EC 2.3.1.157). Catalysed by bifunctional UDP-N-acetylglucosamine pyrophosphorylase / glucosamine-1-phosphate N-acetyltransferase: glmU (M8332_01340).
(4) N-Acetyl-alpha-D-glucosamine 1-phosphate => UDP-N-acetyl-alpha-D-glucosamine. UTP + N-Acetyl-alpha-D-glucosamine 1-phosphate <=> Diphosphate + UDP-N-acetyl-alpha-D-glucosamine (R00416, EC 2.7.7.23). Catalysed by bifunctional UDP-N-acetylglucosamine pyrophosphorylase / glucosamine-1-phosphate N-acetyltransferase: glmU.
(5) UDP-N-acetyl-alpha-D-glucosamine => UDP-N-acetyl-3-(1-carboxyvinyl)-D-glucosamine. Phosphoenolpyruvate + UDP-N-acetyl-alpha-D-glucosamine <=> UDP-N-acetyl-3-(1-carboxyvinyl)-D-glucosamine + Orthophosphate (R00660, EC 2.5.1.7). Catalysed by UDP-N-acetylglucosamine 1-carboxyvinyltransferase: M8332_01375, murA (M8332_02450).
(6) UDP-N-acetyl-3-(1-carboxyvinyl)-D-glucosamine => UDP-N-acetylmuramate. UDP-N-acetylmuramate + NAD+ <=> UDP-N-acetyl-3-(1-carboxyvinyl)-D-glucosamine + NADH + H+ (R03191, EC 1.3.1.98). Catalysed by UDP-N-acetylmuramate dehydrogenase: murB (M8332_02010). Alternatively: UDP-N-acetylmuramate + NADP+ <=> UDP-N-acetyl-3-(1-carboxyvinyl)-D-glucosamine + NADPH + H+ (R03192, EC 1.3.1.98). Catalysed by UDP-N-acetylmuramate dehydrogenase: murB.

[UDP-Glc biosynthesis, Glc => UDP-Glc (module M00549, complete in this genome)]
(1) alpha-D-Glucose => alpha-D-Glucose 6-phosphate. ATP + alpha-D-Glucose <=> ADP + alpha-D-Glucose 6-phosphate (R01786, EC 2.7.1.2). Catalysed by glucokinase: M8332_03200.
(2) alpha-D-Glucose 6-phosphate <=> D-Glucose 1-phosphate. D-Glucose 1-phosphate <=> alpha-D-Glucose 6-phosphate (R00959, EC 5.4.2.2). Catalysed by phosphoglucomutase: M8332_00650.
(3) D-Glucose 1-phosphate <=> UDP-glucose. UTP + D-Glucose 1-phosphate <=> Diphosphate + UDP-glucose (R00289, EC 2.7.7.9). Catalysed by UTP--glucose-1-phosphate uridylyltransferase: galU (M8332_00475).

[UDP-Galf biosynthesis, UDP-Glc => UDP-Galf (module M01004, complete in this genome)]
(1) UDP-glucose <=> UDP-alpha-D-galactose (R00291, EC 5.1.3.2). Catalysed by UDP-glucose 4-epimerase: galE (M8332_00660).
(2) UDP-alpha-D-galactose <=> UDP-alpha-D-galactofuranose (R00505, EC 5.4.99.9). Catalysed by UDP-galactopyranose mutase: glf (M8332_00520).

[Further reactions]
  alpha-D-Glucose 6-phosphate <=> beta-D-Fructose 6-phosphate (R02740, EC 5.3.1.9). Catalysed by glucose-6-phosphate isomerase: M8332_02260.
  alpha-D-Glucose 6-phosphate <=> D-Fructose 6-phosphate (R13199, EC 5.3.1.9). Catalysed by glucose-6-phosphate isomerase: M8332_02260.
  UDP-L-arabinose <=> UDP-L-arabinofuranose (R09009, EC 5.4.99.9). Catalysed by UDP-galactopyranose mutase: glf.
  D-Fructose => D-Fructose 6-phosphate. ATP + D-Fructose <=> ADP + D-Fructose 6-phosphate (R00760, EC 2.7.1.4). Catalysed by fructokinase: M8332_02255.

[Modules complete in this genome]
  UDP-Glc biosynthesis, Glc => UDP-Glc (M00549)
  UDP-GlcNAc biosynthesis, prokaryotes, Fru-6P => UDP-GlcNAc (M00909)
  UDP-MurNAc biosynthesis, Fru-6P => UDP-MurNAc (M00995)
  UDP-Galf biosynthesis, UDP-Glc => UDP-Galf (M01004)
